MapMan bin: Protein homeostasis > autophagy > phagophore expansion > ATG12-ATG5-ATG16 conjugation system > ATG12-conjugation E2 protein (ATG10)
Species: Zea mays
Database: MapMan bin assignment (MapMan store resource 537)
Identifier: 19.3.3.3.4
Parent bin: Protein homeostasis > autophagy > phagophore expansion > ATG12-ATG5-ATG16 conjugation system

Genes assigned to this bin (1):
- LOC100240692 (uncharacterized LOC100240692)
